Pathway: Lysine biosynthesis - Leuconostoc lactis
KEGG pathway llf00300
Organism: Leuconostoc lactis (Prokaryotes > Bacteria > Bacilli > Leuconostoc)
Genes are placed on KEGG's reference pathway by orthology. The organism may not use every step.
Class: Metabolism > Amino acid metabolism

Lysine biosynthesis, acetyl-DAP pathway, aspartate => lysine (module M00525, partly present):
1) L-Aspartate => 4-Phospho-L-aspartate. ATP + L-Aspartate <=> ADP + 4-Phospho-L-aspartate (R00480, EC 2.7.2.4). Catalysed by aspartate kinase: BCR17_00490.
2) 4-Phospho-L-aspartate => L-Aspartate 4-semialdehyde. L-Aspartate 4-semialdehyde + Orthophosphate + NADP+ <=> 4-Phospho-L-aspartate + NADPH + H+ (R02291, EC 1.2.1.11). Catalysed by aspartate-semialdehyde dehydrogenase: BCR17_03520.
3) L-Aspartate 4-semialdehyde => (2S,4S)-4-Hydroxy-2,3,4,5-tetrahydrodipicolinate. L-Aspartate 4-semialdehyde + Pyruvate <=> (2S,4S)-4-Hydroxy-2,3,4,5-tetrahydrodipicolinate + H2O (R10147, EC 4.3.3.7). Catalysed by 4-hydroxy-tetrahydrodipicolinate synthase: BCR17_06815.
4) (2S,4S)-4-Hydroxy-2,3,4,5-tetrahydrodipicolinate => 2,3,4,5-Tetrahydrodipicolinate. 2,3,4,5-Tetrahydrodipicolinate + NAD+ + H2O <=> (2S,4S)-4-Hydroxy-2,3,4,5-tetrahydrodipicolinate + NADH + H+ (R04198, EC 1.17.1.8). Catalysed by 4-hydroxy-tetrahydrodipicolinate reductase: BCR17_06820. Alternatively: 2,3,4,5-Tetrahydrodipicolinate + NADP+ + H2O <=> (2S,4S)-4-Hydroxy-2,3,4,5-tetrahydrodipicolinate + NADPH + H+ (R04199, EC 1.17.1.8). Catalysed by 4-hydroxy-tetrahydrodipicolinate reductase: BCR17_06820.
5) 2,3,4,5-Tetrahydrodipicolinate => N-Acetyl-L-2-amino-6-oxopimelate. Reaction R04364. No gene is listed for this step.
6) N-Acetyl-L-2-amino-6-oxopimelate => N6-Acetyl-LL-2,6-diaminoheptanedioate. N6-Acetyl-LL-2,6-diaminoheptanedioate + 2-Oxoglutarate <=> N-Acetyl-L-2-amino-6-oxopimelate + L-Glutamate (R04467, EC 2.6.1.-). Catalysed by aminotransferase: BCR17_00900, BCR17_03060, BCR17_07095.
7) N6-Acetyl-LL-2,6-diaminoheptanedioate <=> LL-2,6-Diaminoheptanedioate. N6-Acetyl-LL-2,6-diaminoheptanedioate + H2O <=> Acetate + LL-2,6-Diaminoheptanedioate (R02733, EC 3.5.1.47). Catalysed by N-acetyldiaminopimelate deacetylase: BCR17_06810.
8) LL-2,6-Diaminoheptanedioate <=> meso-2,6-Diaminoheptanedioate. Reaction R02735. No gene is listed for this step.
9) meso-2,6-Diaminoheptanedioate => L-Lysine. meso-2,6-Diaminoheptanedioate <=> L-Lysine + CO2 (R00451, EC 4.1.1.20). Catalysed by diaminopimelate decarboxylase: BCR17_06800.

Lysine biosynthesis, succinyl-DAP pathway, aspartate => lysine (module M00016, partly present):
1) L-Aspartate => 4-Phospho-L-aspartate. Reaction R00480 (BCR17_00490), as in step 1 of module M00525.
2) 4-Phospho-L-aspartate => L-Aspartate 4-semialdehyde. Reaction R02291 (BCR17_03520), as in step 2 of module M00525.
3) L-Aspartate 4-semialdehyde => (2S,4S)-4-Hydroxy-2,3,4,5-tetrahydrodipicolinate. Reaction R10147 (BCR17_06815), as in step 3 of module M00525.
4) (2S,4S)-4-Hydroxy-2,3,4,5-tetrahydrodipicolinate => 2,3,4,5-Tetrahydrodipicolinate. Reaction R04198 (BCR17_06820), as in step 4 of module M00525. Alternatively: Reaction R04199 (BCR17_06820), as in step 4 of module M00525.
5) 2,3,4,5-Tetrahydrodipicolinate => N-Succinyl-2-L-amino-6-oxoheptanedioate. Succinyl-CoA + 2,3,4,5-Tetrahydrodipicolinate + H2O <=> CoA + N-Succinyl-2-L-amino-6-oxoheptanedioate (R04365, EC 2.3.1.117). Catalysed by 2,3,4,5-tetrahydropyridine-2,6-dicarboxylate N-succinyltransferase: BCR17_06805.
6) N-Succinyl-2-L-amino-6-oxoheptanedioate <=> N-Succinyl-LL-2,6-diaminoheptanedioate. N-Succinyl-LL-2,6-diaminoheptanedioate + 2-Oxoglutarate <=> N-Succinyl-2-L-amino-6-oxoheptanedioate + L-Glutamate (R04475, EC 2.6.1.17). Catalysed by acetylornithine/N-succinyldiaminopimelate aminotransferase: argD (BCR17_04290).
7) N-Succinyl-LL-2,6-diaminoheptanedioate => LL-2,6-Diaminoheptanedioate. Reaction R02734. No gene is listed for this step.
8) LL-2,6-Diaminoheptanedioate <=> meso-2,6-Diaminoheptanedioate. Reaction R02735. No gene is listed for this step.
9) meso-2,6-Diaminoheptanedioate => L-Lysine. Reaction R00451 (BCR17_06800), as in step 9 of module M00525.

Further reactions:
  2-Oxoadipate <=> L-2-Aminoadipate. L-2-Aminoadipate + 2-Oxoglutarate <=> 2-Oxoadipate + L-Glutamate (R01939, EC 2.6.1.39). Catalysed by 2-aminoadipate transaminase: BCR17_00105, BCR17_00125.
  meso-2,6-Diaminoheptanedioate => UDP-N-acetylmuramoyl-L-alanyl-gamma-D-glutamyl-meso-2,6-diaminopimelate. ATP + UDP-N-acetylmuramoyl-L-alanyl-D-glutamate + meso-2,6-Diaminoheptanedioate <=> ADP + Orthophosphate + UDP-N-acetylmuramoyl-L-alanyl-gamma-D-glutamyl-meso-2,6-diaminopimelate (R02788, EC 6.3.2.13). Catalysed by UDP-N-acetylmuramoyl-L-alanyl-D-glutamate--2,6-diaminopimelate ligase: BCR17_07375.
  UDP-N-acetylmuramoyl-L-alanyl-gamma-D-glutamyl-meso-2,6-diaminopimelate => UDP-N-acetylmuramoyl-L-alanyl-D-glutamyl-6-carboxy-L-lysyl-D-alanyl-D-alanine. ATP + UDP-N-acetylmuramoyl-L-alanyl-gamma-D-glutamyl-meso-2,6-diaminopimelate + D-Alanyl-D-alanine <=> ADP + Orthophosphate + UDP-N-acetylmuramoyl-L-alanyl-D-glutamyl-6-carboxy-L-lysyl-D-alanyl-D-alanine (R04617, EC 6.3.2.10). Catalysed by UDP-N-acetylmuramoyl-tripeptide--D-alanyl-D-alanine ligase: BCR17_02335.
  L-Homoserine <=> L-Aspartate 4-semialdehyde. L-Homoserine + NAD+ <=> L-Aspartate 4-semialdehyde + NADH + H+ (R01773, EC 1.1.1.3). Catalysed by homoserine dehydrogenase: BCR17_00480.
  L-Homoserine <=> L-Aspartate 4-semialdehyde. L-Homoserine + NADP+ <=> L-Aspartate 4-semialdehyde + NADPH + H+ (R01775, EC 1.1.1.3). Catalysed by homoserine dehydrogenase: BCR17_00480.
